Biotin biosynthesis in Rasamsonia emersonii CBS 393.64

Class: Cofactor biosynthesis. Proteins placed by automatic annotation (unreviewed entries).

Other members. Genes: T310_1403 (A0A0F4Z225)
